External stimuli response > pathogen > pattern-triggered immunity (PTI) network > fungal elicitor response > chitin receptor protein kinase (CEBiP)
Allium sativum, MapMan bin assignment (PLAZA 5.0)

Identifier: 26.9.1.2.2
Parent bin: External stimuli response > pathogen > pattern-triggered immunity (PTI) network > fungal elicitor response

Genes assigned to this bin (1):
- Asa2G01831
